Organism: Salipaludibacillus neizhouensis. Proteins placed by automatic annotation (unreviewed entries).

Sub-pathway: S-adenosyl-L-methionine from L-methionine
Step 1 of 1: methionine adenosyltransferase (EC 2.5.1.6). Genes: metK (CR203_13260, A0A3A9K8Y3)
  L-methionine + ATP + H2O = S-adenosyl-L-methionine + phosphate + diphosphate [RHEA:21080]

Pathway: S-adenosyl-L-methionine biosynthesis (amino-acid biosynthesis) in Salipaludibacillus neizhouensis.
